Poly-(R)-3-hydroxybutanoate biosynthesis in Stieleria maiorica

Class: Biopolymer metabolism. Proteins placed by automatic annotation (unreviewed entries).

Other members. Genes: phbC_1 (Mal15_48310, A0A5B9MI03)
